Organism: Candidatus Chryseobacterium massiliense. Proteins placed by automatic annotation (unreviewed entries).

Sub-pathway: sn-glycerol 3-phosphate from glycerol
Step 1 of 1: glycerol kinase (EC 2.7.1.30). Genes: glpK (DRF68_00170, A0A3D9BHR6)
  glycerol + ATP = sn-glycerol 3-phosphate + ADP + H(+) [RHEA:21644]

Pathway: glycerol degradation via glycerol kinase pathway (polyol metabolism) in Candidatus Chryseobacterium massiliense.
